L-proline biosynthesis in Lactiplantibacillus fabifermentans DSM 21115

Class: Amino-acid biosynthesis. Proteins placed by automatic annotation (unreviewed entries).

Sub-pathway: L-glutamate 5-semialdehyde from L-glutamate
Step 1 of 2: glutamate 5-kinase (EC 2.7.2.11). Genes: proB (DY78_GL000664, A0A0R2NLY8)
  L-glutamate + ATP = L-glutamyl 5-phosphate + ADP [RHEA:14877]
Step 2 of 2: glutamate-5-semialdehyde dehydrogenase (EC 1.2.1.41). Genes: proA (DY78_GL000663, A0A0R2NM07)
  L-glutamate 5-semialdehyde + phosphate + NADP(+) = L-glutamyl 5-phosphate + NADPH + H(+) [RHEA:19541]

Sub-pathway: L-proline from L-glutamate 5-semialdehyde
Step 1 of 1: pyrroline-5-carboxylate reductase (EC 1.5.1.2). Genes: proC (DY78_GL002004, A0A0R2N9H0)
  L-proline + NADP(+) = (S)-1-pyrroline-5-carboxylate + NADPH + 2 H(+) [RHEA:14109]
  L-proline + NAD(+) = (S)-1-pyrroline-5-carboxylate + NADH + 2 H(+) [RHEA:14105]
